Betaine biosynthesis via choline pathway in Aspergillus nomiae NRRL 13137

Class: Amine and polyamine biosynthesis. Proteins placed by automatic annotation (unreviewed entries).

Sub-pathway: betaine aldehyde from choline (monooxygenase route)
Step 1 of 1: choline monooxygenase (EC 1.14.15.7). Genes: ANOM_009058 (A0A0L1IV04), ANOM_007354 (A0A0L1IXD5), ANOM_006875 (A0A0L1J0F3), ANOM_003259 (A0A0L1J9Y4), ANOM_002932 (A0A0L1JBE0), ANOM_001631 (A0A0L1JD16), ANOM_001386 (A0A0L1JEM4)
  choline + 2 reduced [2Fe-2S]-[ferredoxin] + O2 + 2 H(+) = betaine aldehyde hydrate + 2 oxidized [2Fe-2S]-[ferredoxin] + H2O [RHEA:17769]
